A KEGG organism pathway
Organism: Taylorella asinigenitalis MCE3 (Prokaryotes > Bacteria > Betaproteobacteria > Taylorella)
Derived from the reference map by orthology, which does not show that the pathway is active here.

[Genes]
* TASI_1560: DNA-directed RNA polymerase beta subunit [K03043; EC 2.7.7.6]
* TASI_1559: DNA-directed RNA polymerase beta' subunit [K03046; EC 2.7.7.6]
* TASI_1486: DNA-directed RNA polymerase alpha subunit [K03040; EC 2.7.7.6]
* TASI_0975: DNA-directed RNA polymerase omega subunit [K03060; EC 2.7.7.6]

The pathway described above: RNA polymerase - Taylorella asinigenitalis MCE3
KEGG pathway tas03020
Class: Genetic Information Processing > Transcription
